Oxidative phosphorylation in Pachysolen tannophilus NRRL Y-2460

Class: Energy metabolism. Proteins placed by automatic annotation (unreviewed entries).

Member: cytochrome-c oxidase (EC 7.1.1.9). Genes: PACTADRAFT_77889 (A0A1E4TMX3)
  4 Fe(II)-[cytochrome c] + O2 + 8 H(+)(in) = 4 Fe(III)-[cytochrome c] + 2 H2O + 4 H(+)(out) [RHEA:11436]
Other members. Genes: PACTADRAFT_51660 (A0A1E4TQB2), PACTADRAFT_66962 (A0A1E4TW24), PACTADRAFT_41184 (A0A1E4TW45)
